One subsystem of EMBL GEMs Thalassotalea crassostreae LPB0090, a genome-scale metabolic model of Thalassotalea crassostreae LPB0090: 43 reactions and 20 genes.
The model file names no subsystems; reactions are grouped by the subsystem or pathway that their identifiers have in BiGG, VMH, KEGG or MetaCyc, so a group may be only a fragment of its pathway.

1. KDO(2)-lipid IV A transport via ABC system (periplasm to extracellular)
   ATP [cytosol] + H2O [cytosol] + KDO(2)-lipid IV(A) [periplasm] => ADP [cytosol] + H+ [cytosol] + Phosphate [cytosol] + KDO(2)-lipid IV(A) [extracellular space]

2. 3-deoxy -D-manno-octulosonic -acid 8-phosphate synthase, EC 2.5.1.55
   D-Arabinose 5-phosphate + H2O + Phosphoenolpyruvate => 3-Deoxy-D-manno-octulosonate 8-phosphate + Phosphate  (cytosol)
   Genes: WP_068547077.1

3. 3-deoxy-manno-octulosonate-8-phosphatase, EC 3.1.3.45
   H2O + 3-Deoxy-D-manno-octulosonate 8-phosphate => 3-Deoxy-D-manno-2-octulosonate + Phosphate  (cytosol)
   Genes: WP_068545055.1

4. 3-deoxy-manno-octulosonate cytidylyltransferase, EC 2.7.7.38
   CTP + 3-Deoxy-D-manno-2-octulosonate => CMP-3-deoxy-D-manno-octulosonate + Diphosphate  (cytosol)
   Genes: WP_068547101.1

5. 3-deoxy-D-manno-octulosonic acid transferase, EC 2.4.99.12
   CMP-3-deoxy-D-manno-octulosonate + 2,3,2'3'-Tetrakis(beta-hydroxymyristoyl)-D-glucosaminyl-1,6-beta-D-glucosamine 1,4'-bisphosphate => CMP + H+ + KDO-lipid IV(A)  (cytosol)
   Genes: WP_068544539.1

6. 3-deoxy-D-manno-octulosonic acid transferase, EC 2.4.99.13
   CMP-3-deoxy-D-manno-octulosonate + KDO-lipid IV(A) => CMP + H+ + KDO(2)-lipid IV(A)  (cytosol)
   Genes: WP_068544539.1

7. Endotoxin Synthesis (lauroyl transferase), EC 2.3.1.241
   Dodecanoyl-ACP (n-C12:0ACP) + KDO(2)-lipid IV(A) => Acyl carrier protein + KDO(2)-lipid IV(A) with laurate  (cytosol)
   Genes: WP_068544638.1

8. UDP-N-acetylglucosamine acyltransferase, EC 2.3.1.129
   (R)-3-Hydroxytetradecanoyl-[acyl-carrier protein] + UDP-N-acetyl-D-glucosamine <=> Acyl carrier protein + UDP-3-O-(3-hydroxytetradecanoyl)-N-acetylglucosamine  (cytosol)
   Genes: WP_068547087.1 or (WP_068545228.1 and WP_068547087.1)

9. UDP-3-O-acetylglucosamine deacetylase, EC 3.5.1.108
   H2O + UDP-3-O-(3-hydroxytetradecanoyl)-N-acetylglucosamine => Acetate + UDP-3-O-(3-hydroxytetradecanoyl)-D-glucosamine  (cytosol)
   Genes: WP_068544861.1

10. UDP-3-O-(3-hydroxymyristoyl)glucosamine acyltransferase, EC 2.3.1.191
   (R)-3-Hydroxytetradecanoyl-[acyl-carrier protein] + UDP-3-O-(3-hydroxytetradecanoyl)-D-glucosamine => Acyl carrier protein + H+ + UDP-2,3-bis(3-hydroxytetradecanoyl)glucosamine  (cytosol)
   Genes: WP_068547089.1

11. Lipid A disaccaride synthase, EC 2.4.1.182
   2,3-Bis(3-hydroxytetradecanoyl)-beta-D-glucosaminyl 1-phosphate + UDP-2,3-bis(3-hydroxytetradecanoyl)glucosamine => H+ + Lipid A Disaccharide + UDP  (cytosol)
   Genes: WP_068547086.1

12. Tetraacyldisaccharide 4'kinase, EC 2.7.1.130
   ATP + Lipid A Disaccharide => ADP + H+ + 2,3,2'3'-Tetrakis(beta-hydroxymyristoyl)-D-glucosaminyl-1,6-beta-D-glucosamine 1,4'-bisphosphate  (cytosol)
   Genes: WP_068547103.1

13. UDP-sugar hydrolase, EC 3.6.1.54
   H2O + UDP-2,3-bis(3-hydroxytetradecanoyl)glucosamine => 2 H+ + 2,3-Bis(3-hydroxytetradecanoyl)-beta-D-glucosaminyl 1-phosphate + UMP  (cytosol)
   Genes: WP_068545669.1

14. Endotoxin Synthesis (myristoyl transferase), EC 2.3.1.243
   KDO(2)-lipid IV(A) with laurate + Myristoyl-ACP (n-C14:0ACP) => Acyl carrier protein + KDO(2)-lipid (A)  (cytosol)

15. Heptosyltransferase I (LPS core synthesis), EC 2.4
   ADP-L-glycero-D-manno-heptose + KDO(2)-lipid (A) => ADP + H+ + Heptosyl-kdo2-lipidA  (cytosol)
   Genes: WP_068544330.1

16. Heptosyltransferase II (LPS core synthesis), EC 2
   ADP-L-glycero-D-manno-heptose + Heptosyl-kdo2-lipidA => ADP + H+ + Heptosyl-heptosyl-kdo2-lipidA  (cytosol)

17. LPS heptose kinase I (LPS core synthesis)
   ATP + Heptosyl-heptosyl-kdo2-lipidA => ADP + H+ + Phospho-heptosyl-heptosyl-kdo2-lipidA  (cytosol)

18. Heptosyltransferase III (LPS core synthesis)
   ADP-L-glycero-D-manno-heptose + Phospho-heptosyl-heptosyl-kdo2-lipidA => ADP + H+ + Heptosyl-phospho-heptosyl-heptosyl-kdo2-lipidA  (cytosol)
   Genes: WP_068544330.1

19. LPS heptose kinase II (LPS core synthesis)
   ATP + Heptosyl-phospho-heptosyl-heptosyl-kdo2-lipidA => ADP + H+ + Phospho-heptosyl-phospho-heptosyl-heptosyl-kdo2-lipidA  (cytosol)

20. 3-deoxy-D-manno-octulosonic acid transferase III (LPS core biosynthesis)
   CMP-3-deoxy-D-manno-octulosonate + Phospho-heptosyl-phospho-heptosyl-heptosyl-kdo2-lipidA => CMP + H+ + Kdo-phospho-heptosyl-phospho-heptosyl-heptosyl-kdo2-lipidA  (cytosol)

21. Rhamnosyltransferase I (LPS core biosynthesis)
   DTDP-L-rhamnose + Kdo-phospho-heptosyl-phospho-heptosyl-heptosyl-kdo2-lipidA => DTDP + H+ + Inner core oligosaccharide lipid A (E coli)  (cytosol)

22. Glucosyltransferase I (LPS core synthesis)
   Inner core oligosaccharide lipid A (E coli) + UDPglucose => Glucosyl-inner core oligosaccharide lipid A + H+ + UDP  (cytosol)

23. Galactosyltransferase I (LPS core synthesis)
   Glucosyl-inner core oligosaccharide lipid A + UDPglucose => Galactosyl-glucosyl-inner core oligosaccharide lipid A + H+ + UDP  (cytosol)

24. Glucosyltransferase II (LPS core synthesis)
   Galactosyl-glucosyl-inner core oligosaccharide lipid A + UDPglucose => Glucosyl-galactosyl-glucosyl-inner core oligosaccharide lipid A + H+ + UDP  (cytosol)

25. Glucosyltransferase III (LPS core synthesis)
   Glucosyl-galactosyl-glucosyl-inner core oligosaccharide lipid A + UDPglucose => Glucosyl-glucosyl-galactosyl-glucosyl-inner core oligosaccharide lipid A + H+ + UDP  (cytosol)

26. Heptosyltransferase IV (LPS core synthesis), EC 2.4.1.56
   ADP-L-glycero-D-manno-heptose + Glucosyl-glucosyl-galactosyl-glucosyl-inner core oligosaccharide lipid A => ADP + Core oligosaccharide lipid A + H+  (cytosol)

27. Core oligosaccharide lipid A transport via ABC system (periplasm)
   ATP [cytosol] + Core oligosaccharide lipid A [cytosol] + H2O [cytosol] => ADP [cytosol] + H+ [cytosol] + Phosphate [cytosol] + Core oligosaccharide lipid A [periplasm]
   Genes: WP_068547104.1

28. Core oligosaccharide lipid A transport via vector (periplasm to extracellular)
   Core oligosaccharide lipid A [periplasm] => Core oligosaccharide lipid A [extracellular space]

29. Lipid A transport via ABC system (periplasm)
   ATP [cytosol] + H2O [cytosol] + KDO(2)-lipid (A) [cytosol] => ADP [cytosol] + H+ [cytosol] + Phosphate [cytosol] + KDO(2)-lipid (A) [periplasm]
   Genes: WP_068545718.1 or WP_068547104.1

30. Lipid A transport via vector (periplasm to extracellular)
   KDO(2)-lipid (A) [periplasm] => KDO(2)-lipid (A) [extracellular space]

31. Endotoxin Synthesis (palmitoleoyl ACP)
   Cis-hexadec-9-enoyl-[acyl-carrier protein] (n-C16:1) + KDO(2)-lipid IV(A) => Acyl carrier protein + KDO(2)-lipid IV(A) with palmitoleoyl  (cytosol)
   Genes: WP_068544638.1

32. Endotoxin Synthesis (myristoyl transferase)
   KDO(2)-lipid IV(A) with palmitoleoyl + Myristoyl-ACP (n-C14:0ACP) => Acyl carrier protein + Cold adapted KDO(2)-lipid (A)  (cytosol)

33. Lipid (cold) A transport via ABC system (periplasm)
   ATP [cytosol] + H2O [cytosol] + Cold adapted KDO(2)-lipid (A) [cytosol] => ADP [cytosol] + H+ [cytosol] + Phosphate [cytosol] + Cold adapted KDO(2)-lipid (A) [periplasm]
   Genes: WP_068547104.1

34. Cold lipid A transport via vector (periplasm to extracellular)
   Cold adapted KDO(2)-lipid (A) [periplasm] => Cold adapted KDO(2)-lipid (A) [extracellular space]

35. Galactosyltransferase LPS O antigen biosynthesis
   Undecaprenyl phosphate + UDPgalactose => UMP + Undecaprenyl-diphosphate-galactose  (cytosol)

36. Rhamnosyl transferase LPS O antigen biosynthesis
   DTDP-L-rhamnose + Undecaprenyl-diphosphate-galactose => DTDP + H+ + Undecaprenyl-diphosphate-galactose-rhamnose  (cytosol)

37. Mannosyl transferase LPS O antigen biosynthesis
   GDP-D-mannose + Undecaprenyl-diphosphate-galactose-rhamnose => GDP + H+ + Undecaprenyl-diphosphate-galactose-rhamnose-mannose  (cytosol)

38. Abequosyl transferase LPS O antigen biosynthesis
   Undecaprenyl-diphosphate-galactose-rhamnose-mannose + CDP-abequose => CDP + H+ + Undecaprenyl diphosphate galactose-rhamnose-mannose-abequose  (cytosol)

39. Sedoheptulose 7-phosphate isomerase, EC 5.3.1.28
   Sedoheptulose 7-phosphate => D-Glycero-D-manno-heptose 7-phosphate  (cytosol)
   Genes: WP_068544900.1 or WP_068546397.1

40. D-glycero-D-manno-heptose 7-phosphate kinase
   ATP + D-Glycero-D-manno-heptose 7-phosphate => ADP + D-Glycero-D-manno-heptose 1,7-bisphosphate + H+  (cytosol)
   Genes: WP_068544636.1 or WP_068547290.1

41. D-glycero-D-manno-heptose 1,7-bisphosphate phosphatase
   D-Glycero-D-manno-heptose 1,7-bisphosphate + H2O => D-Glycero-D-manno-heptose 1-phosphate + Phosphate  (cytosol)
   Genes: WP_068546858.1

42. D-glycero-D-manno-hepose 1-phosphate adenyltransferase, EC 2.7.7.70
   ATP + D-Glycero-D-manno-heptose 1-phosphate + H+ => ADP-D-glycero-D-manno-heptose + Diphosphate  (cytosol)
   Genes: WP_068544636.1 or WP_068547290.1

43. ADP-D-glycero-D-manno-heptose epimerase, EC 5.1.3.20
   ADP-D-glycero-D-manno-heptose => ADP-L-glycero-D-manno-heptose  (cytosol)

Subsystem: Lipopolysaccharide Biosynthesis / Recycling